# Cytoskeleton organisation > microfilament network > actin-membrane compartment interaction > NET-type actin-membrane nexus protein families > actin-binding protein (NET1)

Organism: Lotus japonicus
Source: MapMan bin assignment (MapMan store resource 543)

Genes assigned to this bin (4):
- lotjagi1g1v0716200
- lotjagi2g1v0454300
- lotjagi5g1v0170300
- lotjagi5g1v0311400

Identifier: 20.2.5.1.1
Parent bin: Cytoskeleton organisation > microfilament network > actin-membrane compartment interaction > NET-type actin-membrane nexus protein families
